Sphingolipid metabolism in unclassified Oscillibacter (metagenomic species pangenome msp_0640)
Subsystem of Gut microbiome atlas model msp_0640, a genome-scale metabolic model of unclassified Oscillibacter (metagenomic species pangenome msp_0640). It holds 3 reactions.
The model file names no subsystems; reactions are grouped by the subsystem or pathway that their identifiers have in BiGG, VMH, KEGG or MetaCyc, so a group may be only a fragment of its pathway.

- H2O + Glucocerebroside -> D-Glucose + Ceramide in the cytosol. D-Glucosyl-N-acylsphingosine glucohydrolase (EC 3.2.1.45), no gene assigned.
- NADPH + H+ + 3-Dehydrosphinganine -> NADP + Sphinganine in the cytosol. Sphinganine:NADP+ 3-oxidoreductase (EC 1.1.1.102), no gene assigned.
- H2O + GM4 -> Neu5Ac + Cerebroside in the cytosol. Acylneuraminyl hydrolase (EC 3.2.1.18), no gene assigned.